Clusters of the STRING functional association network
Organism: Physcomitrium patens

Derlin, and Protein OS-9-like: PHYPA_024152, PHYPA_020399, PHYPA_002337, PHYPA_022517, PHYPA_012212
Positive regulation of plant-type hypersensitive response, and Protein OS-9-like: PHYPA_021362, PHYPA_017179, PHYPA_001262, PHYPA_004224, PHYPA_002006
E3 ubiquitin-protein ligase RNF5/RNF185-like, and Erlin1/2: PHYPA_031085, PHYPA_014026, PHYPA_006049, PHYPA_000365, PHYPA_003757, PHYPA_007153
Mixed, incl. Phagophore, and Methyltransferase-like protein 22: PHYPA_030516, PHYPA_028329, PHYPA_026275, PHYPA_022903, PHYPA_003962
IBR domain, and KANL3/Tex30, alpha/beta hydrolase-like domain: PHYPA_030542, PHYPA_029119, PHYPA_028075, PHYPA_024807, PHYPA_020935, PHYPA_018953, PHYPA_019036, PHYPA_011395, PHYPA_011577, PHYPA_009129, PHYPA_007417, PHYPA_008279, PHYPA_006930, PHYPA_004377, PHYPA_000038, PHYPA_010850, PHYPA_029394
E3 ubiquitin ligase RBR family: PHYPA_030542, PHYPA_029119, PHYPA_028075, PHYPA_024807, PHYPA_020935, PHYPA_018953, PHYPA_019036, PHYPA_011395, PHYPA_009129, PHYPA_007417, PHYPA_006930, PHYPA_004377
E3 ubiquitin ligase RBR family: PHYPA_030542, PHYPA_029119, PHYPA_028075, PHYPA_019036, PHYPA_011395, PHYPA_004377
Mixed, incl. Major intrinsic protein, and Alditol phosphate metabolic process: PHYPA_030533, PHYPA_030657, PHYPA_029189, PHYPA_029256, PHYPA_027579, PHYPA_027818, PHYPA_028130, PHYPA_028148, PHYPA_024832, PHYPA_024942, PHYPA_025148, PHYPA_025221, PHYPA_023991, PHYPA_022649, PHYPA_022764, PHYPA_022875, PHYPA_019598, KATNA1, PHYPA_019609, PHYPA_019675, PHYPA_017106, PHYPA_017764, PHYPA_016072, PHYPA_015475, PHYPA_015602, PHYPA_013375, PHYPA_014207, KATNA1-2, PHYPA_011179, PHYPA_011692, PHYPA_011756, PHYPA_011757, PHYPA_010199, PHYPA_007470, PHYPA_007722, PHYPA_006230, PHYPA_006261, PHYPA_003229, PHYPA_003310, PHYPA_003565, PHYPA_003627, PHYPA_000466, PHYPA_000628, PHYPA_001894, PHYPA_003956, PHYPA_023109, PHYPA_010097, PHYPA_029247, PHYPA_006938, PHYPA_009631, PHYPA_016605, PHYPA_011896, PHYPA_009829, PHYPA_011506, PHYPA_017552, PHYPA_025956, Gip1-1
Major intrinsic protein, and Alditol phosphate metabolic process: PHYPA_030533, PHYPA_029189, PHYPA_029256, PHYPA_027579, PHYPA_027818, PHYPA_028130, PHYPA_028148, PHYPA_024832, PHYPA_024942, PHYPA_025148, PHYPA_025221, PHYPA_023991, PHYPA_022649, PHYPA_019598, KATNA1, PHYPA_019609, PHYPA_019675, PHYPA_017106, PHYPA_017764, PHYPA_016072, PHYPA_015475, PHYPA_015602, PHYPA_013375, PHYPA_014207, KATNA1-2, PHYPA_011179, PHYPA_011692, PHYPA_011756, PHYPA_011757, PHYPA_007470, PHYPA_006230, PHYPA_006261, PHYPA_003229, PHYPA_003310, PHYPA_003565, PHYPA_003627, PHYPA_000466, PHYPA_000628, PHYPA_003956, PHYPA_023109, PHYPA_010097, PHYPA_029247, PHYPA_006938, PHYPA_009631, PHYPA_016605, PHYPA_011896, PHYPA_009829, PHYPA_011506, PHYPA_017552, PHYPA_025956, Gip1-1
Aquaporin-like, and Microtubule severing: PHYPA_029256, PHYPA_027579, PHYPA_028130, PHYPA_028148, PHYPA_024832, PHYPA_025148, PHYPA_025221, PHYPA_023991, PHYPA_022649, KATNA1, PHYPA_019675, PHYPA_017106, PHYPA_017764, PHYPA_016072, PHYPA_015475, PHYPA_013375, PHYPA_014207, KATNA1-2, PHYPA_011179, PHYPA_011756, PHYPA_011757, PHYPA_006230, PHYPA_003229, PHYPA_003310, PHYPA_003627, PHYPA_000628, PHYPA_003956, PHYPA_023109, PHYPA_010097, PHYPA_029247, PHYPA_006938, PHYPA_016605, PHYPA_011506, PHYPA_017552, PHYPA_025956, Gip1-1
Aquaporin-like, and Microtubule severing: PHYPA_029256, PHYPA_027579, PHYPA_028130, PHYPA_024832, PHYPA_025221, PHYPA_023991, PHYPA_022649, KATNA1, PHYPA_019675, PHYPA_017106, PHYPA_017764, PHYPA_016072, PHYPA_015475, PHYPA_013375, PHYPA_014207, KATNA1-2, PHYPA_011179, PHYPA_011757, PHYPA_006230, PHYPA_003229, PHYPA_003310, PHYPA_003627, PHYPA_000628, PHYPA_003956, PHYPA_023109, PHYPA_006938, PHYPA_016605, PHYPA_011506, PHYPA_017552, PHYPA_025956, Gip1-1
Aquaporin-like, and Microtubule severing: PHYPA_029256, PHYPA_027579, PHYPA_028130, PHYPA_024832, PHYPA_025221, PHYPA_023991, KATNA1, PHYPA_019675, PHYPA_017106, PHYPA_015475, PHYPA_013375, PHYPA_014207, KATNA1-2, PHYPA_011179, PHYPA_011757, PHYPA_006230, PHYPA_003229, PHYPA_003310, PHYPA_003627, PHYPA_000628, PHYPA_003956, PHYPA_023109, PHYPA_006938, PHYPA_016605, PHYPA_017552, Gip1-1
Aquaporin-like, and ATPase family AAA domain-containing protein ATAD2-like: PHYPA_027579, PHYPA_028130, PHYPA_025221, PHYPA_023991, PHYPA_019675, PHYPA_017106, PHYPA_015475, KATNA1-2, PHYPA_011179, PHYPA_011757, PHYPA_006230, PHYPA_003229, PHYPA_003310, PHYPA_003627, PHYPA_000628, PHYPA_003956, PHYPA_023109, PHYPA_016605, PHYPA_017552, Gip1-1
Mixed, incl. Radial spoke 3, and Aquaporin SIP1-1/2-like: PHYPA_025221, PHYPA_023991, PHYPA_017106, PHYPA_003310, PHYPA_003627, PHYPA_003956, PHYPA_023109
Mixed, incl. Katanin p60 subunit A1, and PHD-like zinc-binding domain: PHYPA_019675, KATNA1-2, PHYPA_011179, PHYPA_011757, PHYPA_003229, PHYPA_017552
Alditol phosphate metabolic process, and Manganese-dependent ADP-ribose/CDP-alcohol diphosphatase: PHYPA_029189, PHYPA_027818, PHYPA_024942, PHYPA_019598, PHYPA_015602, PHYPA_003565, PHYPA_000466, PHYPA_009631, PHYPA_011896, PHYPA_009829
Haloacid dehalogenase-like hydrolase, and glycerol-3-phosphate O-acyltransferase activity: PHYPA_024942, PHYPA_015602, PHYPA_009631, PHYPA_011896, PHYPA_009829
Cysteine-type deubiquitinase activity, and WDR48/Bun107: PHYPA_030528, PHYPA_029485, PHYPA_028705, PHYPA_027515, PHYPA_026776, PHYPA_027012, PHYPA_024980, PHYPA_023542, PHYPA_024377, PHYPA_023164, PHYPA_021814, PHYPA_020387, PHYPA_021186, PHYPA_019794, PHYPA_018928, PHYPA_017134, PHYPA_017384, PHYPA_015882, PHYPA_015914, PHYPA_015460, PHYPA_012864, PHYPA_009781, PHYPA_009976, PHYPA_008962, PHYPA_009145, PHYPA_007341, PHYPA_004234, PHYPA_004282, PHYPA_005036, PHYPA_002425, PHYPA_002447, PHYPA_003461, PHYPA_001671, PHYPA_001741, PHYPA_017185, PHYPA_004237, PHYPA_019276, PHYPA_021590, PHYPA_008241
Mixed, incl. Peptidase family C78, and Ubiquitin carboxyl-terminal hydrolase: PHYPA_030528, PHYPA_029485, PHYPA_028705, PHYPA_027515, PHYPA_027012, PHYPA_024980, PHYPA_024377, PHYPA_023164, PHYPA_021186, PHYPA_019794, PHYPA_018928, PHYPA_017384, PHYPA_015882, PHYPA_008962, PHYPA_004234, PHYPA_005036, PHYPA_002425, PHYPA_001671, PHYPA_001741, PHYPA_017185, PHYPA_004237, PHYPA_021590, PHYPA_008241
Mixed, incl. WDR48/Bun107, and Peptidase family C78: PHYPA_030528, PHYPA_028705, PHYPA_027515, PHYPA_021186, PHYPA_018928, PHYPA_017384, PHYPA_015882, PHYPA_004234, PHYPA_002425, PHYPA_001671, PHYPA_001741, PHYPA_017185, PHYPA_004237, PHYPA_021590, PHYPA_008241
WDR48/Bun107, and Ubiquitin carboxyl-terminal hydrolase: PHYPA_030528, PHYPA_028705, PHYPA_018928, PHYPA_004234, PHYPA_002425, PHYPA_001671, PHYPA_001741, PHYPA_017185, PHYPA_004237, PHYPA_021590
WDR48/Bun107, and Ubiquitin carboxyl-terminal hydrolase: PHYPA_018928, PHYPA_004234, PHYPA_002425, PHYPA_004237, PHYPA_021590
Zn-finger in ubiquitin-hydrolases and other protein, and SUMOylation of transcription cofactors: PHYPA_027012, PHYPA_024377, PHYPA_023164, PHYPA_019794, PHYPA_008962, PHYPA_005036
OTU-like cysteine protease: PHYPA_026776, PHYPA_023542, PHYPA_021814, PHYPA_017134, PHYPA_015914, PHYPA_015460, PHYPA_012864, PHYPA_009781, PHYPA_009976, PHYPA_004282, PHYPA_002447, PHYPA_019276
OTU-like cysteine protease: PHYPA_023542, PHYPA_012864, PHYPA_009781, PHYPA_009976, PHYPA_004282, PHYPA_019276
Mixed, incl. Nucleosome core, and Polycomb protein, VEFS-Box: PHYPA_031049, PHYPA_029878, PHYPA_028487, PHYPA_027256, PHYPA_025995, PHYPA_023943, PHYPA_023032, PHYPA_023132, PHYPA_021697, PHYPA_020454, PHYPA_016756, PHYPA_013263, PHYPA_013974, PHYPA_012643, PHYPA_010952, PHYPA_008495, PHYPA_008822, PHYPA_007105, PHYPA_007106, PHYPA_007540, PHYPA_008106, PHYPA_006194, PHYPA_004061, PHYPA_004792, PHYPA_005027, PHYPA_005255, PHYPA_002589, PHYPA_001568, HFO1511, HTR1512, NFC1501, HTB1503, HTB1507, PHYPA_004790, HTA1511, HTB1506, HTB1504, HTB1505, HTB1502, HTB1501, HTA1504, HTA1507, HTB1508.1, HTB1508.2, PHYPA_021751, NFA1501, HFO1512, HTA1505, HTA1508, HTR1516, PpCLF
Chromosome, and Polycomb protein, VEFS-Box: PHYPA_031049, PHYPA_029878, PHYPA_028487, PHYPA_027256, PHYPA_025995, PHYPA_023943, PHYPA_023032, PHYPA_023132, PHYPA_021697, PHYPA_020454, PHYPA_016756, PHYPA_013263, PHYPA_012643, PHYPA_010952, PHYPA_008495, PHYPA_008822, PHYPA_007105, PHYPA_007106, PHYPA_007540, PHYPA_008106, PHYPA_006194, PHYPA_004792, PHYPA_005027, PHYPA_002589, PHYPA_001568, HFO1511, HTR1512, NFC1501, HTB1503, PHYPA_004790, HTA1511, HTB1504, HTB1505, HTB1502, HTB1501, HTA1507, HTB1508.1, HTB1508.2, HFO1512, HTA1505, HTA1508, HTR1516, PpCLF
Chromosome, and Polycomb protein, VEFS-Box: PHYPA_031049, PHYPA_029878, PHYPA_028487, PHYPA_027256, PHYPA_025995, PHYPA_023943, PHYPA_023032, PHYPA_023132, PHYPA_021697, PHYPA_020454, PHYPA_016756, PHYPA_013263, PHYPA_012643, PHYPA_010952, PHYPA_008495, PHYPA_007106, PHYPA_008106, PHYPA_006194, PHYPA_005027, PHYPA_002589, PHYPA_001568, HFO1511, HTR1512, NFC1501, PHYPA_004790, HTA1511, HTB1504, HTB1505, HTB1502, HTB1501, HTA1507, HTB1508.1, HTB1508.2, HFO1512, HTA1505, HTA1508, HTR1516, PpCLF
Chromosome, and Polycomb protein, VEFS-Box: PHYPA_031049, PHYPA_029878, PHYPA_028487, PHYPA_027256, PHYPA_025995, PHYPA_023943, PHYPA_023032, PHYPA_023132, PHYPA_021697, PHYPA_020454, PHYPA_016756, PHYPA_013263, PHYPA_012643, PHYPA_010952, PHYPA_008495, PHYPA_008106, PHYPA_006194, PHYPA_005027, PHYPA_002589, PHYPA_001568, HFO1511, HTR1512, NFC1501, PHYPA_004790, HTB1504, HTB1505, HTB1502, HTB1501, HTA1507, HTB1508.1, HFO1512, HTR1516, PpCLF
Nucleosome core, and SETD2/Set2, SET domain: PHYPA_031049, PHYPA_023032, PHYPA_023132, PHYPA_012643, PHYPA_006194, PHYPA_005027, PHYPA_002589, PHYPA_001568, HFO1511, HTR1512, PHYPA_004790, HTB1504, HTB1505, HTB1502, HTB1501, HTA1507, HFO1512, HTR1516
Condensation of Prophase Chromosomes, and SETD2/Set2, SET domain: PHYPA_031049, PHYPA_006194, PHYPA_002589, PHYPA_001568, HTR1512, PHYPA_004790, HTB1502, HTB1501, HFO1512, HTR1516
Mixed, incl. SETD2/Set2, SET domain, and Histone H4: PHYPA_031049, PHYPA_006194, PHYPA_002589, HTB1501, HTR1516
Condensation of Prophase Chromosomes, and Tail specific protease: PHYPA_023032, PHYPA_012643, PHYPA_005027, HFO1511, HTB1504
Mixed, incl. Polycomb protein, VEFS-Box, and SUVR5, C2H2-type Zinc finger, 3 repeats: PHYPA_029878, PHYPA_028487, PHYPA_027256, PHYPA_025995, PHYPA_023943, PHYPA_021697, PHYPA_020454, PHYPA_016756, PHYPA_013263, PHYPA_010952, PHYPA_008495, PHYPA_008106, NFC1501, HTB1508.1, PpCLF
Mixed, incl. Polycomb protein, VEFS-Box, and C5HC2 zinc finger: PHYPA_029878, PHYPA_028487, PHYPA_025995, PHYPA_023943, PHYPA_020454, PHYPA_010952, PHYPA_008495, PHYPA_008106, NFC1501, PpCLF
PcG protein complex, and C5HC2 zinc finger: PHYPA_028487, PHYPA_020454, PHYPA_008106, NFC1501, PpCLF
Mixed, incl. NAP-like superfamily, and Histone H2B: PHYPA_013974, PHYPA_004061, PHYPA_005255, HTB1507, HTB1506, HTA1504, NFA1501
Mixed, incl. Set1C/COMPASS complex, and Negative regulation of histone acetylation: PHYPA_029369, PHYPA_027821, PHYPA_027949, PHYPA_026717, PHYPA_025996, PHYPA_026189, PHYPA_024904, PHYPA_023070, PHYPA_022276, PHYPA_021204, PHYPA_018069, PHYPA_018767, PHYPA_016983, PHYPA_016974, PHYPA_017590, PHYPA_015912, PHYPA_016066, PHYPA_016280, PHYPA_008646, PHYPA_009576, PHYPA_005907, PHYPA_006546, PHYPA_004866, PHYPA_002350, PHYPA_002605, PHYPA_001338, PHYPA_027671, SWDC1502, EBP1506, EBP1505, EBP1502
Set1C/COMPASS complex, and ATX1/2, PHD domain: PHYPA_029369, PHYPA_027821, PHYPA_025996, PHYPA_026189, PHYPA_023070, PHYPA_021204, PHYPA_018069, PHYPA_016974, PHYPA_016066, PHYPA_016280, PHYPA_005907, PHYPA_027671, SWDC1502
Set1C/COMPASS complex: PHYPA_029369, PHYPA_027821, PHYPA_023070, PHYPA_016974, PHYPA_016066, PHYPA_016280, PHYPA_005907, PHYPA_027671
